Organism: Aquicella lusitana. Proteins placed by automatic annotation (unreviewed entries).

Sub-pathway: dimethylallyl diphosphate from isopentenyl diphosphate
Step 1 of 1: isopentenyl-diphosphate Delta-isomerase (EC 5.3.3.2). Genes: idi (C8D86_10764, A0A370GN78)
  isopentenyl diphosphate = dimethylallyl diphosphate [RHEA:23284]

Pathway: dimethylallyl diphosphate biosynthesis (isoprenoid biosynthesis) in Aquicella lusitana.
